Regulation of seed size

Organism: Galdieria sulphuraria
Source: Plant Reactome R-GSU-9035605

Inferred computationally, by protein orthology, from the curated rice pathway; names of forms and residue numbers follow that pathway's proteins.

Part of: Seed development
Sub-pathways:
- Auxin signalling

Genes (sub-pathways included) (1): Gasu_25940